5-phospho-alpha-D-ribose 1-diphosphate biosynthesis in Levilactobacillus suantsaii

Class: Metabolic intermediate biosynthesis. Proteins placed by automatic annotation (unreviewed entries).

Sub-pathway: 5-phospho-alpha-D-ribose 1-diphosphate from D-ribose 5-phosphate (route I)
Step 1 of 1: ribose-phosphate diphosphokinase (EC 2.7.6.1). Genes: prs (DXH47_07560, A0A4Q0VK14), prs (DXH47_04165, A0A4Q0VKG7)
  D-ribose 5-phosphate + ATP = 5-phospho-alpha-D-ribose 1-diphosphate + AMP + H(+) [RHEA:15609]

Not placed at a step:
Member: phosphopentomutase (EC 5.4.2.7). Genes: deoB (DXH47_08445, A0A4Q0VJK0)
  alpha-D-ribose 1-phosphate = D-ribose 5-phosphate [RHEA:18793]
  2-deoxy-alpha-D-ribose 1-phosphate = 2-deoxy-D-ribose 5-phosphate [RHEA:27658]
